Glycerophospholipid metabolism in unclassified Intestinimonas (metagenomic species pangenome msp_1652)
Subsystem of Gut microbiome atlas model msp_1652, a genome-scale metabolic model of unclassified Intestinimonas (metagenomic species pangenome msp_1652). It holds 3 reactions.
The model file names no subsystems; reactions are grouped by the subsystem or pathway that their identifiers have in BiGG, VMH, KEGG or MetaCyc, so a group may be only a fragment of its pathway.

- Aminoethanol -> NH3 + Acetaldehyde in the cytosol. Ethanolamine ammonia-lyase (EC 4.3.1.7), no gene assigned.
- CTP + 1,2-diacyl-sn-glycerol 3-phosphate <-> PPi + CDP-diacylglycerol in the cytosol. CTP:phosphatidate cytidyltransferase (EC 2.7.7.41), no gene assigned.
- 2 Phosphatidylglycerol <-> Glycerol + Cardiolipin in the cytosol. cardiolipin synthase (EC 2.7.8.-), no gene assigned.